Tetrahydrofolate interconversion in Suricata suricatta

Class: One-carbon metabolism. Proteins placed by automatic annotation (unreviewed entries).

Member: glycine hydroxymethyltransferase (EC 2.1.2.1). Genes: SHMT2 (A0A673TVB6), ENSSSUG00005022604.1 (A0A673VP55)
  (6R)-5,10-methylene-5,6,7,8-tetrahydrofolate + glycine + H2O = (6S)-5,6,7,8-tetrahydrofolate + L-serine [RHEA:15481]
Member: methylenetetrahydrofolate reductase (NADPH) (EC 1.5.1.53); methylenetetrahydrofolate reductase [NAD(P)H] (EC 1.5.1.20). Genes: MTHFR (A0A673TTU0)
  (6S)-5-methyl-5,6,7,8-tetrahydrofolate + NADP(+) = (6R)-5,10-methylene-5,6,7,8-tetrahydrofolate + NADPH + H(+) [RHEA:19817]
Member: formate--tetrahydrofolate ligase (EC 6.3.4.3). Genes: MTHFD1L (A0A673T7N5)
  (6S)-5,6,7,8-tetrahydrofolate + formate + ATP = (6R)-10-formyltetrahydrofolate + ADP + phosphate [RHEA:20221]
Member: methenyltetrahydrofolate cyclohydrolase (EC 3.5.4.9); formate--tetrahydrofolate ligase (EC 6.3.4.3). Genes: MTHFD1 (A0A673U5X7)
  (6R)-5,10-methenyltetrahydrofolate + H2O = (6R)-10-formyltetrahydrofolate + H(+) [RHEA:23700]
  (6S)-5,6,7,8-tetrahydrofolate + formate + ATP = (6R)-10-formyltetrahydrofolate + ADP + phosphate [RHEA:20221]
